Pathway: Chlorocyclohexane and chlorobenzene degradation - Caldimonas thermodepolymerans
KEGG pathway sthm00361
Organism: Caldimonas thermodepolymerans (Prokaryotes > Bacteria > Betaproteobacteria > Caldimonas)
The steps and any description are KEGG's general ones. This genome's genes are matched to them by orthology.
Class: Metabolism > Xenobiotics biodegradation and metabolism

## Benzene degradation, benzene => catechol (module M00548, complete in this genome)
1) Benzene => Phenol. Benzene + Oxygen + NADH + H+ <=> Phenol + NAD+ + H2O (R10042, EC 1.14.13.244). Catalysed by phenol/toluene 2-monooxygenase (NADH) P3/A3: IS481_10490; phenol/toluene 2-monooxygenase (NADH) P1/A1: IS481_10480; phenol/toluene 2-monooxygenase (NADH) P2/A2: IS481_10485; phenol/toluene 2-monooxygenase (NADH) P4/A4: IS481_10495; phenol/toluene 2-monooxygenase (NADH) P5/A5: IS481_10500; phenol/toluene 2-monooxygenase (NADH) P0/A0: IS481_10475.
2) Phenol => Catechol. Phenol + Oxygen + NADH + H+ <=> Catechol + NAD+ + H2O (R10043, EC 1.14.13.244). Catalysed by phenol/toluene 2-monooxygenase (NADH) P3/A3: IS481_10490; phenol/toluene 2-monooxygenase (NADH) P1/A1: IS481_10480; phenol/toluene 2-monooxygenase (NADH) P2/A2: IS481_10485; phenol/toluene 2-monooxygenase (NADH) P4/A4: IS481_10495; phenol/toluene 2-monooxygenase (NADH) P5/A5: IS481_10500; phenol/toluene 2-monooxygenase (NADH) P0/A0: IS481_10475.

## Further reactions
Chloranil => Tetrachlorohydroquinone. Tetrachlorohydroquinone + NAD+ <=> Chloranil + NADH + H+ (R11585, EC 1.1.1.404). Catalysed by tetrachlorobenzoquinone reductase: IS481_17575.
2,5-Dichloro-carboxymethylenebut-2-en-4-olide => 2,5-Dichloro-4-oxohex-2-enedioate. 2,5-Dichloro-carboxymethylenebut-2-en-4-olide + H2O <=> 2,5-Dichloro-4-oxohex-2-enedioate (R06835, EC 3.1.1.45). Catalysed by carboxymethylenebutenolidase: IS481_12990.
Chloroacetic acid => Glycolate. Chloroacetic acid + H2O <=> Glycolate + Hydrochloric acid (R05287, EC 3.8.1.2, 3.8.1.3). Catalysed by 2-haloacid dehalogenase: IS481_00655; haloacetate dehalogenase: IS481_07585.
cis-2-Chloro-4-carboxymethylenebut-2-en-1,4-olide => 2-Chloromaleylacetate. cis-2-Chloro-4-carboxymethylenebut-2-en-1,4-olide + H2O <=> 2-Chloromaleylacetate (R05511, EC 3.1.1.45). Catalysed by carboxymethylenebutenolidase: IS481_12990.
trans-4-Carboxymethylenebut-2-en-4-olide => 2-Maleylacetate. trans-4-Carboxymethylenebut-2-en-4-olide + H2O <=> 2-Maleylacetate (R06838, EC 3.1.1.45). Catalysed by carboxymethylenebutenolidase: IS481_12990.
cis-4-Carboxymethylenebut-2-en-4-olide => 2-Maleylacetate. cis-4-Carboxymethylenebut-2-en-4-olide + H2O <=> 2-Maleylacetate (R03893, EC 3.1.1.45). Catalysed by carboxymethylenebutenolidase: IS481_12990.
Protoanemonin => cis-Acetylacrylate. Protoanemonin + H2O <=> cis-Acetylacrylate (R05510, EC 3.1.1.45). Catalysed by carboxymethylenebutenolidase: IS481_12990.
4-Chlorocatechol => 5-Chloro-2-hydroxymuconic semialdehyde. 4-Chlorocatechol + Oxygen <=> 5-Chloro-2-hydroxymuconic semialdehyde (R05406, EC 1.13.11.2). Catalysed by catechol 2,3-dioxygenase: IS481_10510.
2,3,5-Trichlorodienelactone => 2,3,5-Trichloromaleylacetate. 2,3,5-Trichlorodienelactone + H2O <=> 2,3,5-Trichloromaleylacetate (R09136, EC 3.1.1.45). Catalysed by carboxymethylenebutenolidase: IS481_12990.

## Modules complete in this genome
Benzene degradation, benzene => catechol (M00548)
